Urea cycle in Mycobacterium tuberculosis variant pinnipedii MP2
Subsystem of AGORA2 Mycobacterium tuberculosis variant pinnipedii MP2, a genome-scale metabolic model of Mycobacterium tuberculosis variant pinnipedii MP2, version 2.01. It holds 6 reactions and 5 genes.
Reactions are grouped by the subsystem they have in other AGORA2 strains.

1. N-acetylglutamate synthase (ACGS), EC 2.3.1.1
   Acetyl-CoA + L-glutamate → N-acetyl-L-glutamate(2-) + Coenzyme A + proton  (cytoplasm)
   Genes: Mycobacterium_tuberculosis_variant_pinnipedii_MP2__.RAST.CDS.1777 or Mycobacterium_tuberculosis_variant_pinnipedii_MP2__.RAST.CDS.1347
   MetaNetX MNXR30582

2. N-acetyl-g-glutamyl-phosphate reductase (AGPR), EC 1.2.1.38
   2-acetamido-5-oxopentanoate + Nicotinamide adenine dinucleotide phosphate + hydrogenphosphate ⇌ N-acetyl-L-gamma-glutamyl phosphate(3-) + proton + Nicotinamide adenine dinucleotide phosphate - reduced  (cytoplasm)
   Genes: Mycobacterium_tuberculosis_variant_pinnipedii_MP2__.RAST.CDS.1776
   MetaNetX MNXR571

3. L-Glutamate 5-Semialdehyde Dehydratase (Spontaneous) (G5SADs)
   L-Glutamate 5-semialdehyde → 1-Pyrroline-5-carboxylate + Water + proton  (cytoplasm)
   Rhea 28237; KEGG R03314; MetaNetX MNXR99897

4. ornithine carbamoyltransferase (OCBT), EC 2.1.3.3
   Carbamoyl phosphate + Ornithine ⇌ L-citrulline + proton + hydrogenphosphate  (cytoplasm)
   Genes: Mycobacterium_tuberculosis_variant_pinnipedii_MP2__.RAST.CDS.1780
   MetaNetX MNXR51003

5. Ornithine Decarboxylase (ORNDC), EC 4.1.1.17
   proton + Ornithine → Carbon dioxide + Putrescine  (cytoplasm)
   Rhea 22967; KEGG R00670; MetaNetX MNXR102209

6. Spermidine Synthase (SPMS), EC 2.5.1.16
   S-Adenosylmethioninamine + Putrescine → 5-Methylthioadenosine + proton + Spermidine  (cytoplasm)
   Genes: Mycobacterium_tuberculosis_variant_pinnipedii_MP2__.RAST.CDS.3121
   KEGG R01920; MetaNetX MNXR95860